# Pinene, camphor and geraniol degradation - Staphylococcus argenteus
KEGG pathway suh00907
Organism: Staphylococcus argenteus (Prokaryotes > Bacteria > Bacilli > Staphylococcus)
Derived from the reference map by orthology, which does not show that the pathway is active here.
Class: Metabolism > Metabolism of terpenoids and polyketides

## Reactions
- 7-Methyl-3-oxo-6-octenoyl-CoA => 5-Methylhex-4-enoyl-CoA. 7-Methyl-3-oxo-6-octenoyl-CoA + CoA <=> 5-Methylhex-4-enoyl-CoA + Acetyl-CoA (R08091, EC 2.3.1.16). Catalysed by acetyl-CoA acyltransferase: SAMSHR1132_01960.
- 5-Methyl-3-oxo-4-hexenoyl-CoA => 3-Methylcrotonyl-CoA. 5-Methyl-3-oxo-4-hexenoyl-CoA + CoA <=> 3-Methylcrotonyl-CoA + Acetyl-CoA (R08095, EC 2.3.1.16). Catalysed by acetyl-CoA acyltransferase: SAMSHR1132_01960.
